# Taurine and hypotaurine metabolism - Meiothermus taiwanensis
KEGG pathway mtai00430
Organism: Meiothermus taiwanensis (Prokaryotes > Bacteria > Deinococcota > Meiothermus)
The steps and any description are KEGG's general ones. This genome's genes are matched to them by orthology.
Class: Metabolism > Metabolism of other amino acids

Reactions:
* 2-Oxoglutarate + Taurine => L-Glutamate + Sulfoacetaldehyde. Taurine + 2-Oxoglutarate <=> Sulfoacetaldehyde + L-Glutamate (R01684, EC 2.6.1.55). Catalysed by taurine---2-oxoglutarate transaminase: Mtai_v1c18020.
* Taurine => 5-L-Glutamyl-taurine. (5-L-Glutamyl)-peptide + Taurine <=> Peptide + 5-L-Glutamyl-taurine (R01687, EC 2.3.2.2). Catalysed by gamma-glutamyltranspeptidase / glutathione hydrolase: Mtai_v1c15310.
* L-Alanine <=> Pyruvate. L-Alanine + NAD+ + H2O <=> Pyruvate + Ammonia + NADH + H+ (R00396, EC 1.4.1.1). Catalysed by alanine dehydrogenase: Mtai_v1c23500.
